L-valine biosynthesis in Trichlorobacter thiogenes

Class: Amino-acid biosynthesis. Proteins placed by automatic annotation (unreviewed entries).

Sub-pathway: L-valine from pyruvate
Step 1 of 4: acetolactate synthase (EC 2.2.1.6). Genes: SAMN02745119_01578 (A0A1T4ND54), SAMN02745119_01579 (A0A1T4NDX1)
  2 pyruvate + H(+) = (2S)-2-acetolactate + CO2 [RHEA:25249]
Step 2 of 4: ketol-acid reductoisomerase (NADP(+)) (EC 1.1.1.86); ketol-acid reductoisomerase [NAD(P)(+)] (EC 1.1.1.383). Genes: ilvC (SAMN02745119_01580, A0A1T4NDB0)
  (2R)-2,3-dihydroxy-3-methylbutanoate + NADP(+) = (2S)-2-acetolactate + NADPH + H(+) [RHEA:22068]
  (2R,3R)-2,3-dihydroxy-3-methylpentanoate + NADP(+) = (S)-2-ethyl-2-hydroxy-3-oxobutanoate + NADPH + H(+) [RHEA:13493]
Step 3 of 4: dihydroxy-acid dehydratase (EC 4.2.1.9). Genes: ilvD (SAMN02745119_01576, A0A1T4NDQ7)
  (2R)-2,3-dihydroxy-3-methylbutanoate = 3-methyl-2-oxobutanoate + H2O [RHEA:24809]
  (2R,3R)-2,3-dihydroxy-3-methylpentanoate = (S)-3-methyl-2-oxopentanoate + H2O [RHEA:27694]
Step 4 of 4: branched-chain-amino-acid transaminase (EC 2.6.1.42). Genes: SAMN02745119_00795 (A0A1T4L722)
  L-leucine + 2-oxoglutarate = 4-methyl-2-oxopentanoate + L-glutamate [RHEA:18321]
  L-valine + 2-oxoglutarate = 3-methyl-2-oxobutanoate + L-glutamate [RHEA:24813]
  L-isoleucine + 2-oxoglutarate = (S)-3-methyl-2-oxopentanoate + L-glutamate [RHEA:24801]
